A KEGG organism pathway
Organism: Dermacoccus sp. PAMC28757 (Prokaryotes > Bacteria > Actinomycetota > Dermacoccus)
The steps and any description are KEGG's general ones. This genome's genes are matched to them by orthology.

Genes
* secY (H7F30_14265): preprotein translocase subunit SecY [K03076]
* secE (H7F30_14465): preprotein translocase subunit SecE [K03073]
* secG (H7F30_10405): preprotein translocase subunit SecG [K03075]
* secD (H7F30_11355): protein translocase subunit SecD [K03072]
* secF (H7F30_11350): protein translocase subunit SecF [K03074]
* yajC (H7F30_11360): preprotein translocase subunit YajC [K03210]
* yidC (H7F30_03115): membrane protein insertase YidC [K03217]
* secA (H7F30_08005): preprotein translocase subunit SecA [K03070; EC 7.4.2.8]
* ffh (H7F30_08605): signal recognition particle protein [K03106; EC 3.6.5.4]
* ffs (H7F30_04895): signal recognition particle sRNA small type [K01983]
* ftsY (H7F30_08585): signal recognition particle-docking protein FtsY [K03110]
* tatA (H7F30_10880): Sec-independent protein translocase subunit TatA [K03116]
* tatC (H7F30_10885): twin-arginine translocase subunit TatC [K03118]
* lepB (H7F30_02370): signal peptidase I [K03100; EC 3.4.21.89]
* lepB (H7F30_08680): signal peptidase I [K03100; EC 3.4.21.89]
* lspA (H7F30_12285): signal peptidase II [K03101; EC 3.4.23.36]

Name of this pathway: Protein export - Dermacoccus sp. PAMC28757
KEGG pathway derm03060
Class: Genetic Information Processing > Folding, sorting and degradation

The protein export is the active transport of proteins from the cytoplasm to the exterior of the cell, or to the periplasmic compartment in Gram-negative bacteria. The sec dependent pathway is the general protein export system that transports newly synthesized proteins into or across the cell membrane. The translocation channel is formed from a conserved trimeric membrane protein complex, called the Sec61/SecY complex. The twin-arginine translocation (Tat) pathway is another protein transport system that transports folded proteins in bacteria, archaea, and chloroplasts. Many Tat systems comprise three functionally different membrane proteins, TatA, TatB, and TatC, but TatA and TatE seem to have overlapping functions, with TatA having by far the more important role.
